Pathway: Efferocytosis - Drosophila persimilis
KEGG pathway dpe04148
Organism: Drosophila persimilis (Eukaryotes > Animals > Insects > Diptera)
The steps and any description are KEGG's general ones. This genome's genes are matched to them by orthology.
Class: Cellular Processes > Transport and catabolism

Interactions and regulation (reference wiring, genes placed by orthology):
- Damm activates 6603096 [XKR4_6_7].
- Damm inhibits ATP8A/6599421 [ATP11]/6599422 [ATP11].
- 6603096 [XKR4_6_7] changes state to Phosphatidylserine.
- ATP8A/6599421 [ATP11]/6599422 [ATP11] binds CDC50.
- ATP8A/6599421 [ATP11]/6599422 [ATP11] changes state to Phosphatidylserine.
- 6595988 [ANO4] changes state to Phosphatidylserine.
- 6591857 [CALR] binds LRP1.
- LRP1 binds ced-6.
- ced-6 activates Rac1 group (Rac1, Rac2, RhoL, Mtl).
- drpr binds ced-6.
- hop phosphorylates rl.
- Dsor1 phosphorylates rl.
- rl indirectly induces expression of SERCA.
- SERCA indirectly inhibits CaMKII.
- CaMKII phosphorylates p38b/6588411 [P38]/6588446 [P38].
- p38b/6588411 [P38]/6588446 [P38] phosphorylates MAPk-Ak2.
- Crk activates mbc by binding.
- mbc activates Rac1 group.
- 6589418 [ELMO1] binds mbc.
- 6589437 [RAB5B] binds Vps8 group (Vps8, Vps11, Vps16A, dor, car).
- Mkp3 inhibits rl.
- NAD+ activates Sirt1.
- Sirt1 activates exd.
- Vps11 group (Vps11, Vps16A, dor, car, Vps39, lt) binds Rab7/6588593 [RAB7A].

Genes:
- Damm (113565090): caspase-3 [K02187; EC 3.4.22.56]
- Decay (6598605): caspase-3 [K04397; EC 3.4.22.60]
- Drice (6588648): caspase [K04397; EC 3.4.22.60]
- Sk2 (6600516): sphingosine kinase 2 [K04718; EC 2.7.1.91]
- Sk1 (6599186): sphingosine kinase 2 [K04718; EC 2.7.1.91]
- iPLA2-VIA (6602813): 85/88 kDa calcium-independent phospholipase A2 isoform X1 [K16343; EC 3.1.1.4]
- Tace (6594801): ADAM 17-like protease isoform X1 [K06059; EC 3.4.24.86]
- kuz (6593486): disintegrin and metalloproteinase domain-containing protein 10 isoform X1 [K06704; EC 3.4.24.81]
- 6595137: uncharacterized protein LOC6595137 isoform X1 [K06704; EC 3.4.24.81]
- sima (6594903): protein similar isoform X1 [K08268]
- tgo (6594693): aryl hydrocarbon receptor nuclear translocator homolog [K09097]
- hop (6599164): tyrosine-protein kinase hopscotch [K04447; EC 2.7.10.2]
- rl (6603366): mitogen-activated protein kinase ERK-A isoform X1 [K04371; EC 2.7.11.24]
- Dsor1 (6597716): dual specificity mitogen-activated protein kinase kinase dSOR1 isoform X1 [K04368; EC 2.7.12.2]
- CrebB (6601755): cyclic AMP response element-binding protein B isoform X2 [K05870]
- SERCA (6589963): calcium-transporting ATPase sarcoplasmic/endoplasmic reticulum type isoform X2 [K05853; EC 7.2.2.10]
- CaMKII (6602545): calcium/calmodulin-dependent protein kinase type II alpha chain isoform X2 [K04515; EC 2.7.11.17]
- 6588411: mitogen-activated protein kinase p38a [K04441; EC 2.7.11.24]
- 6588446: putative mitogen-activated protein kinase 14C [K04441; EC 2.7.11.24]
- p38b (6598031): mitogen-activated protein kinase p38b [K04441; EC 2.7.11.24]
- MAPk-Ak2 (6596887): MAP kinase-activated protein kinase 2 [K04443; EC 2.7.11.1]
- Mkp3 (6601495): dual specificity protein phosphatase Mpk3 [K04459; EC 3.1.3.16, 3.1.3.48]
- 6595988: anoctamin-4 [K19499]
- 6603096: XK-related protein 6 isoform X1 [K26811]
- ATP8A (6590695): probable phospholipid-transporting ATPase IA isoform X1 [K14802; EC 7.6.2.1]
- 6599421: probable phospholipid-transporting ATPase IF [K26934; EC 7.6.2.1]
- 6599422: probable phospholipid-transporting ATPase IF [K26934; EC 7.6.2.1]
- CDC50 (6598139): cell cycle control protein 50A isoform X2 [K26935]
- Fak (6590135): focal adhesion kinase 1 isoform X1 [K05725; EC 2.7.10.2]
- Crk (6602021): adapter molecule Crk [K04438]
- 6589418: engulfment and cell motility protein 1 [K12366]
- mbc (6587709): dedicator of cytokinesis protein 1 isoform X1 [K13708]
- Rac1 (6601015): ras-related protein Rac1 [K04392]
- Rac2 (6597190): ras-related protein Rac2 [K04392]
- RhoL (6592103): ras-like GTP-binding protein RhoL [K04392]
- Mtl (6595120): ras-related C3 botulinum toxin substrate 1 [K04392]
- 6591857: calreticulin [K08057]
- LRP1 (6591082): prolow-density lipoprotein receptor-related protein 1 isoform X1 [K04550]
- drpr (6603346): protein draper isoform X1 [K24068]
- ced-6 (6592206): PTB domain-containing adapter protein ced-6 isoform X1 [K23285]
- 6589437: ras-related protein Rab-5B [K07888, K07889]
- Vps8 (6599512): vacuolar protein sorting-associated protein 8 homolog [K20178]
- Vps11 (6591589): vacuolar protein-sorting-associated protein 11 homolog [K20179]
- Vps16A (6595041): vacuolar protein sorting-associated protein 16 homolog [K20180]
- dor (6596772): vacuolar protein sorting-associated protein 18 homolog [K20181]
- car (6597675): vacuolar protein sorting-associated protein 33A [K20182]
- Rab14 (6598116): ras-related protein Rab-14 isoform X1 [K07881]
- Vps39 (6591333): vam6/Vps39-like protein [K20183]
- lt (6597932): vacuolar protein sorting-associated protein 41 homolog isoform X1 [K20184]
- 6588593: ras-related protein Rab-7a [K07897; EC 3.6.5.2]
- Rab7 (6587262): ras-related protein Rab-7a [K07897; EC 3.6.5.2]
- arg (6598150): arginase-1 [K01476; EC 3.5.3.1]
- Odc1 (6590129): ornithine decarboxylase 1 [K01581; EC 4.1.1.17]
- whd (6592736): carnitine O-palmitoyltransferase 1, liver isoform isoform X1 [K08765; EC 2.3.1.21]
- RFeSP (6595676): cytochrome b-c1 complex subunit Rieske, mitochondrial [K00411; EC 7.1.1.8]
- Sirt1 (6602244): NAD-dependent histone deacetylase sirtuin-1 [K11411; EC 2.3.1.286]
- exd (6603701): homeobox protein extradenticle [K09355]
- 6589778: lipase 1 [K01052; EC 3.1.1.13]
- 6587801: lipase 3 [K01052; EC 3.1.1.13]
- 6589777: lipase 1 [K01052; EC 3.1.1.13]
- 6596622: lipase 3 isoform X1 [K01052; EC 3.1.1.13]
- 6590328: lipase 3 [K01052; EC 3.1.1.13]
- 6598828: lipase 3 isoform X1 [K01052; EC 3.1.1.13]
- 6598688: lipase 3 [K01052; EC 3.1.1.13]
- 113567346: lipase 3-like isoform X1 [K01052; EC 3.1.1.13]
- 113567371: lipase 3-like [K01052; EC 3.1.1.13]
- 6596630: lipase 1 [K01052; EC 3.1.1.13]
- 6596452: group XV phospholipase A2 [K06129; EC 3.1.1.5]
- 6603312: LOW QUALITY PROTEIN: glucose transporter type 1 [K07299]
- csw (6600767): tyrosine-protein phosphatase corkscrew isoform X1 [K07293; EC 3.1.3.48]
